Pathway: Glycolysis / Gluconeogenesis - Streptomyces kanamyceticus
KEGG pathway ska00010
Organism: Streptomyces kanamyceticus (Prokaryotes > Bacteria > Actinomycetota > Streptomyces)
Projected from a reference pathway through KEGG orthologs, so not all of it need apply to this organism.
Class: Metabolism > Carbohydrate metabolism

Glycolysis (Embden-Meyerhof pathway), glucose => pyruvate (module M00001, complete in this genome):
Step 1: alpha-D-Glucose => alpha-D-Glucose 6-phosphate. ATP + alpha-D-Glucose <=> ADP + alpha-D-Glucose 6-phosphate (R01786, EC 2.7.1.2). Catalysed by glucokinase: CP970_07830, CP970_23885, CP970_32025, CP970_38525. Alternatively: Polyphosphate + alpha-D-Glucose <=> Polyphosphate + alpha-D-Glucose 6-phosphate (R02189, EC 2.7.1.63). Catalysed by polyphosphate glucokinase: CP970_15330.
Step 2: alpha-D-Glucose 6-phosphate <=> D-Fructose 6-phosphate (R13199, EC 5.3.1.9). Catalysed by glucose-6-phosphate isomerase: CP970_33250.
Step 3: D-Fructose 6-phosphate => D-Fructose 1,6-bisphosphate. ATP + D-Fructose 6-phosphate <=> ADP + D-Fructose 1,6-bisphosphate (R00756, EC 2.7.1.11). Catalysed by ATP-dependent phosphofructokinase / diphosphate-dependent phosphofructokinase: CP970_13335, CP970_32070, CP970_41110.
Step 4: D-Fructose 1,6-bisphosphate <=> Glycerone phosphate + D-Glyceraldehyde 3-phosphate (R01068, EC 4.1.2.13). Catalysed by fructose-bisphosphate aldolase, class II: CP970_20370, CP970_37965.
Step 5: Glycerone phosphate <=> D-Glyceraldehyde 3-phosphate. D-Glyceraldehyde 3-phosphate <=> Glycerone phosphate (R01015, EC 5.3.1.1). Catalysed by triosephosphate isomerase (TIM): CP970_33235.
Step 6: D-Glyceraldehyde 3-phosphate <=> 3-Phospho-D-glyceroyl phosphate. D-Glyceraldehyde 3-phosphate + Orthophosphate + NAD+ <=> 3-Phospho-D-glyceroyl phosphate + NADH + H+ (R01061, EC 1.2.1.12). Catalysed by glyceraldehyde 3-phosphate dehydrogenase (phosphorylating): CP970_08935, gap (CP970_33225).
Step 7: 3-Phospho-D-glyceroyl phosphate <=> 3-Phospho-D-glycerate. ATP + 3-Phospho-D-glycerate <=> ADP + 3-Phospho-D-glyceroyl phosphate (R01512, EC 2.7.2.3). Catalysed by phosphoglycerate kinase: pgk (CP970_33230).
Step 8: 3-Phospho-D-glycerate <=> 2-Phospho-D-glycerate. 2-Phospho-D-glycerate <=> 3-Phospho-D-glycerate (R01518, EC 5.4.2.11). Catalysed by 2,3-bisphosphoglycerate-dependent phosphoglycerate mutase: CP970_23555.
Step 9: 2-Phospho-D-glycerate <=> Phosphoenolpyruvate. 2-Phospho-D-glycerate <=> Phosphoenolpyruvate + H2O (R00658, EC 4.2.1.11). Catalysed by enolase 1/2/3: CP970_25900.
Step 10: Phosphoenolpyruvate => Pyruvate. ATP + Pyruvate <=> ADP + Phosphoenolpyruvate (R00200, EC 2.7.1.40). Catalysed by pyruvate kinase: pyk (CP970_13350), pyk (CP970_32715).

Gluconeogenesis, oxaloacetate => fructose-6P (module M00003, complete in this genome):
Step 1: Oxaloacetate => Phosphoenolpyruvate. GTP + Oxaloacetate <=> GDP + Phosphoenolpyruvate + CO2 (R00431, EC 4.1.1.32). Catalysed by phosphoenolpyruvate carboxykinase (GTP): CP970_15680. Alternatively: ITP + Oxaloacetate <=> IDP + Phosphoenolpyruvate + CO2 (R00726, EC 4.1.1.32). Catalysed by phosphoenolpyruvate carboxykinase (GTP): CP970_15680.
Step 2: Phosphoenolpyruvate <=> 2-Phospho-D-glycerate. Reaction R00658 (CP970_25900), as in step 9 of module M00001.
Step 3: 2-Phospho-D-glycerate <=> 3-Phospho-D-glycerate. Reaction R01518 (CP970_23555), as in step 8 of module M00001.
Step 4: 3-Phospho-D-glycerate <=> 3-Phospho-D-glyceroyl phosphate. Reaction R01512 (pgk), as in step 7 of module M00001.
Step 5: 3-Phospho-D-glyceroyl phosphate <=> D-Glyceraldehyde 3-phosphate. Reaction R01061 (CP970_08935, gap), as in step 6 of module M00001.
Step 6: D-Glyceraldehyde 3-phosphate <=> Glycerone phosphate. Reaction R01015 (CP970_33235), as in step 5 of module M00001.
Step 7: Glycerone phosphate + D-Glyceraldehyde 3-phosphate <=> D-Fructose 1,6-bisphosphate. Reaction R01068 (CP970_20370, CP970_37965), as in step 4 of module M00001.
Step 8: D-Fructose 1,6-bisphosphate => D-Fructose 6-phosphate. D-Fructose 1,6-bisphosphate + H2O <=> D-Fructose 6-phosphate + Orthophosphate (R00762, EC 3.1.3.11). Catalysed by fructose-1,6-bisphosphatase II: glpX (CP970_15365).

Pyruvate oxidation, pyruvate => acetyl-CoA (module M00307, complete in this genome):
Step 1: Pyruvate + Thiamin diphosphate => 2-(alpha-Hydroxyethyl)thiamine diphosphate. Pyruvate + Thiamin diphosphate <=> 2-(alpha-Hydroxyethyl)thiamine diphosphate + CO2 (R00014, EC 1.2.4.1). Catalysed by pyruvate dehydrogenase E1 component: aceE (CP970_30250), aceE (CP970_31730), aceE (CP970_38295).
Step 2: 2-(alpha-Hydroxyethyl)thiamine diphosphate + Enzyme N6-(lipoyl)lysine <=> [Dihydrolipoyllysine-residue acetyltransferase] S-acetyldihydrolipoyllysine + Thiamin diphosphate (R03270, EC 1.2.4.1). Catalysed by pyruvate dehydrogenase E1 component: aceE.
Step 3: [Dihydrolipoyllysine-residue acetyltransferase] S-acetyldihydrolipoyllysine <=> Acetyl-CoA + Enzyme N6-(dihydrolipoyl)lysine. Acetyl-CoA + Enzyme N6-(dihydrolipoyl)lysine <=> CoA + [Dihydrolipoyllysine-residue acetyltransferase] S-acetyldihydrolipoyllysine (R02569, EC 2.3.1.12). Catalysed by pyruvate dehydrogenase E2 component (dihydrolipoyllysine-residue acetyltransferase): sucB (CP970_31740), CP970_33005.
* Alternative to steps 1-3: Pyruvate => Acetyl-CoA. Pyruvate + CoA + NAD+ <=> Acetyl-CoA + CO2 + NADH + H+ (R00209, EC 1.2.1.104). Catalysed by pyruvate dehydrogenase E1 component: aceE; dihydrolipoyl dehydrogenase: lpdA (CP970_31745), lpdA (CP970_41240); pyruvate dehydrogenase E2 component (dihydrolipoyllysine-residue acetyltransferase): sucB, CP970_33005. Alternatively: 2 Reduced ferredoxin + Acetyl-CoA + CO2 + 2 H+ <=> 2 Oxidized ferredoxin + Pyruvate + CoA (R01196, EC 1.2.7.11). Catalysed by 2-oxoglutarate/2-oxoacid ferredoxin oxidoreductase subunit alpha: CP970_17690; 2-oxoglutarate/2-oxoacid ferredoxin oxidoreductase subunit beta: CP970_17695.
Step 4: Enzyme N6-(dihydrolipoyl)lysine <=> Enzyme N6-(lipoyl)lysine. Enzyme N6-(dihydrolipoyl)lysine + NAD+ <=> Enzyme N6-(lipoyl)lysine + NADH + H+ (R07618, EC 1.8.1.4). Catalysed by dihydrolipoyl dehydrogenase: lpdA.

Further reactions:
* alpha-D-Glucose <=> beta-D-Glucose (R01602, EC 5.1.3.3). Catalysed by aldose 1-epimerase: CP970_20380, CP970_30130.
* beta-D-Glucose => beta-D-Glucose 6-phosphate. ATP + beta-D-Glucose <=> ADP + beta-D-Glucose 6-phosphate (R01600, EC 2.7.1.2). Catalysed by glucokinase: CP970_07830, CP970_23885, CP970_32025, CP970_38525.
* beta-D-Glucose => beta-D-Glucose 6-phosphate. Polyphosphate + beta-D-Glucose <=> Polyphosphate + beta-D-Glucose 6-phosphate (R02187, EC 2.7.1.63). Catalysed by polyphosphate glucokinase: CP970_15330.
* alpha-D-Glucose 6-phosphate <=> beta-D-Glucose 6-phosphate (R02739, EC 5.3.1.9). Catalysed by glucose-6-phosphate isomerase: CP970_33250.
* alpha-D-Glucose 6-phosphate <=> beta-D-Fructose 6-phosphate (R02740, EC 5.3.1.9). Catalysed by glucose-6-phosphate isomerase: CP970_33250.
* D-Fructose 6-phosphate <=> D-Fructose 1,6-bisphosphate. Diphosphate + D-Fructose 6-phosphate <=> Orthophosphate + D-Fructose 1,6-bisphosphate (R00764, EC 2.7.1.90). Catalysed by ATP-dependent phosphofructokinase / diphosphate-dependent phosphofructokinase: CP970_13335, CP970_32070, CP970_41110.
* Pyruvate <=> Phosphoenolpyruvate. ATP + Pyruvate + Orthophosphate <=> AMP + Phosphoenolpyruvate + Diphosphate (R00206, EC 2.7.9.1). Catalysed by pyruvate, orthophosphate dikinase: CP970_29700.
* Acetyl-CoA => Acetate. ATP + Acetate + CoA <=> ADP + Acetyl-CoA + Orthophosphate (R00229, EC 6.2.1.13). Catalysed by acetate---CoA ligase (ADP-forming): CP970_24600.
* Acetate => Acetyl-CoA. ATP + Acetate + CoA <=> AMP + Diphosphate + Acetyl-CoA (R00235, EC 6.2.1.1). Catalysed by acetyl-CoA synthetase: CP970_08520, acs (CP970_19675).
* Acetaldehyde <=> Acetate. Acetaldehyde + NAD+ + H2O <=> Acetate + NADH + H+ (R00710, EC 1.2.1.3). Catalysed by aldehyde dehydrogenase (NAD+): CP970_16060, CP970_19255, CP970_30625, CP970_34810.
* Acetaldehyde <=> Acetate. Acetaldehyde + NADP+ + H2O <=> Acetate + NADPH + H+ (R00711, EC 1.2.1.-). Catalysed by aldehyde dehydrogenase: CP970_39970.
* Ethanol <=> Acetaldehyde. Ethanol + NADP+ <=> Acetaldehyde + NADPH + H+ (R00746, EC 1.1.1.2). Catalysed by alcohol dehydrogenase (NADP+): CP970_15860.
* Ethanol <=> Acetaldehyde. Ethanol + NAD+ <=> Acetaldehyde + NADH + H+ (R00754, EC 1.1.1.1). Catalysed by S-(hydroxymethyl)glutathione dehydrogenase / alcohol dehydrogenase: CP970_30755, CP970_34815; acetaldehyde dehydrogenase / alcohol dehydrogenase: CP970_34560; alcohol dehydrogenase, propanol-preferring: CP970_38375.
* D-Glucose => alpha-D-Glucose 6-phosphate. Protein N(pi)-phospho-L-histidine + D-Glucose <=> Protein histidine + alpha-D-Glucose 6-phosphate (R02738, EC 2.7.1.199). Catalysed by sugar PTS system EIIA component: CP970_37225.
* Salicin => Salicin 6-phosphate. Protein N(pi)-phospho-L-histidine + Salicin <=> Protein histidine + Salicin 6-phosphate (R04394, EC 2.7.1.-). Catalysed by sugar PTS system EIIA component: CP970_37225.
* Salicin 6-phosphate => beta-D-Glucose 6-phosphate. Salicin 6-phosphate + H2O <=> Salicyl alcohol + beta-D-Glucose 6-phosphate (R05134, EC 3.2.1.86). Catalysed by 6-phospho-beta-glucosidase: CP970_05020, CP970_28555.
* Arbutin => Arbutin 6-phosphate. Protein N(pi)-phospho-L-histidine + Arbutin <=> Protein histidine + Arbutin 6-phosphate (R05132, EC 2.7.1.-). Catalysed by sugar PTS system EIIA component: CP970_37225.
* Arbutin 6-phosphate => beta-D-Glucose 6-phosphate. Arbutin 6-phosphate + H2O <=> Hydroquinone + beta-D-Glucose 6-phosphate (R05133, EC 3.2.1.86). Catalysed by 6-phospho-beta-glucosidase: CP970_05020, CP970_28555.

Modules complete in this genome:
* Glycolysis, core module involving three-carbon compounds (M00002)
* Gluconeogenesis, oxaloacetate => fructose-6P (M00003)
* Glycolysis (Embden-Meyerhof pathway), glucose => pyruvate (M00001)
* Pyruvate oxidation, pyruvate => acetyl-CoA (M00307)
